Alanine and Aspartate Metabolism in Nitrosomonas europaea ATCC 19718
Subsystem of EMBL GEMs Nitrosomonas europaea ATCC 19718, a genome-scale metabolic model of Nitrosomonas europaea ATCC 19718. It holds 6 reactions and 6 genes.
The model file names no subsystems; reactions are grouped by the subsystem or pathway that their identifiers have in BiGG, VMH, KEGG or MetaCyc, so a group may be only a fragment of its pathway.

1. Alanine racemase (ALAR), EC 5.1.1.1
   L-Alanine <-> D-Alanine  (cytosol)
   Genes: alr [WP_011111985_1]

2. L-alanine transaminase (ALATA_L), EC 2.6.1.2
   2-Oxoglutarate + L-Alanine <-> L-Glutamate + Pyruvate  (cytosol)
   Genes: ACW2AQ_RS12165 [WP_011112841_1]

3. Aspartate transaminase (ASPTA), EC 2.6.1.1
   2-Oxoglutarate + L-Aspartate <-> L-Glutamate + Oxaloacetate  (cytosol)
   Genes: ACW2AQ_RS04010 [WP_011111398_1]

4. Aspartate semialdehyde dehydrogenase  irreversible (ASADi), EC 1.2.1.11
   4-Phospho-L-aspartate + H+ + NADPH -> L-Aspartate 4-semialdehyde + NADP+ + Phosphate  (cytosol)
   Genes: asd [WP_011111310_1]

5. Asparagine synthase (glutamine-hydrolysing) (ASNS1), EC 6.3.5.4
   L-Aspartate + ATP + L-Glutamine + H2O -> AMP + L-Asparagine + L-Glutamate + H+ + Diphosphate  (cytosol)
   Genes: ACW2AQ_RS09205 [WP_011112343_1]

6. L-aspartate oxidase (ASPO1), EC 1.4.3.2
   L-Aspartate + H2O + O2 -> Hydrogen peroxide + Ammonium + Oxaloacetate  (cytosol)
   Genes: nadB [WP_011112429_1]

Genes: alr, ACW2AQ_RS12165, asd, ACW2AQ_RS09205, nadB, ACW2AQ_RS04010